Lysine degradation - Klebsiella planticola
KEGG pathway rpln00310
Organism: Klebsiella planticola (Prokaryotes > Bacteria > Enterobacteria > Klebsiella)
Derived from the reference map by orthology, which does not show that the pathway is active here.
Class: Metabolism > Amino acid metabolism

[Lysine degradation, bacteria, L-lysine => succinate (module M00956, partly present)]
1) L-Lysine => Cadaverine. L-Lysine <=> Cadaverine + CO2 (R00462, EC 4.1.1.18). Catalysed by lysine decarboxylase: B1209_20335.
2) Cadaverine => 5-Aminopentanal. Cadaverine + 2-Oxoglutarate <=> 5-Aminopentanal + L-Glutamate (R12214, EC 2.6.1.82). Catalysed by putrescine aminotransferase: B1209_03135.
3) 5-Aminopentanal => 5-Aminopentanoate. 5-Aminopentanal + NAD+ + H2O <=> 5-Aminopentanoate + NADH + H+ (R12215, EC 1.2.1.19). Catalysed by aminobutyraldehyde dehydrogenase: B1209_14165.
4) 5-Aminopentanoate <=> 5-Oxopentanoate. Reaction R02274. No gene is listed for this step.
5) 5-Oxopentanoate <=> Glutarate. 5-Oxopentanoate + NAD+ + H2O <=> Glutarate + NADH + H+ (R02401, EC 1.2.1.20). Catalysed by succinate-semialdehyde dehydrogenase / glutarate-semialdehyde dehydrogenase: B1209_19230, B1209_21850, B1209_23570.
6) Glutarate + 2-Oxoglutarate => (S)-2-Hydroxyglutarate + Succinate. Reaction R12216. No gene is listed for this step.
7) (S)-2-Hydroxyglutarate => 2-Oxoglutarate. Reaction R12217. No gene is listed for this step.

[Further reactions]
  Crotonoyl-CoA => (S)-3-Hydroxybutanoyl-CoA. (S)-3-Hydroxybutanoyl-CoA <=> Crotonoyl-CoA + H2O (R03026, EC 4.2.1.17). Catalysed by enoyl-CoA hydratase: B1209_14645; 3-hydroxyacyl-CoA dehydrogenase / enoyl-CoA hydratase / 3-hydroxybutyryl-CoA epimerase: B1209_07010; 3-hydroxyacyl-CoA dehydrogenase / enoyl-CoA hydratase / 3-hydroxybutyryl-CoA epimerase / enoyl-CoA isomerase: B1209_25845.
  (S)-3-Hydroxybutanoyl-CoA <=> Acetoacetyl-CoA. (S)-3-Hydroxybutanoyl-CoA + NAD+ <=> Acetoacetyl-CoA + NADH + H+ (R01975, EC 1.1.1.35). Catalysed by 3-hydroxyacyl-CoA dehydrogenase / enoyl-CoA hydratase / 3-hydroxybutyryl-CoA epimerase: B1209_07010; 3-hydroxyacyl-CoA dehydrogenase / enoyl-CoA hydratase / 3-hydroxybutyryl-CoA epimerase / enoyl-CoA isomerase: B1209_25845.
  Acetoacetyl-CoA => Acetyl-CoA. 2 Acetyl-CoA <=> CoA + Acetoacetyl-CoA (R00238, EC 2.3.1.9). Catalysed by acetyl-CoA C-acetyltransferase: B1209_04565, B1209_11280.
  L-Lysine <=> D-Lysine (R00460, EC 5.1.1.10). Catalysed by amino-acid racemase: B1209_04640.
  Delta1-Piperideine-2-carboxylate => L-Pipecolate. L-Pipecolate + NADP+ <=> Delta1-Piperideine-2-carboxylate + NADPH + H+ (R02203, EC 1.5.1.21). Catalysed by delta1-piperideine-2-carboxylate reductase: B1209_23425.
  Enzyme N6-(dihydrolipoyl)lysine => Enzyme N6-(lipoyl)lysine. Enzyme N6-(dihydrolipoyl)lysine + NAD+ <=> Enzyme N6-(lipoyl)lysine + NADH + H+ (R07618, EC 1.8.1.4). Catalysed by dihydrolipoyl dehydrogenase: B1209_22575.
